EMBL GEMs Leptolyngbya ohadii IS1: Glycolysis / Gluconeogenesis
Organism: Leptolyngbya ohadii IS1
25 reactions and 38 genes.
The model file names no subsystems; reactions are grouped by the subsystem or pathway that their identifiers have in BiGG, VMH, KEGG or MetaCyc, so a group may be only a fragment of its pathway.

reaction | equation | compartment | EC | gene rule | PMID
Alcohol dehydrogenase (ethanol, NADP) | Ethanol + NADP+ <=> Acetaldehyde + H+ + NADPH | cytosol | 1.1.1.1, 1.1.1.184, 1.1.1.2 | WP_088893226.1 | -
Enolase | D-Glycerate 2-phosphate <=> H2O + Phosphoenolpyruvate | cytosol | 4.2.1.11 | WP_088892240.1 | -
Pyruvate kinase | ADP + H+ + Phosphoenolpyruvate => ATP + Pyruvate | cytosol | 2.7.1.40 | WP_088890537.1 | -
Pyruvate dehydrogenase | CoA + NAD+ + Pyruvate => Acetyl-CoA + CO2 + NADH | cytosol | 2.3.1.12 | WP_088890334.1 and WP_088890410.1 and WP_088894247.1 | -
Pyruvate-ferredoxin oxidoreductase | CoA + Pyruvate + 2 Oxidized ferredoxin => Acetyl-CoA + CO2 + H+ + 2 Reduced ferredoxin | cytosol | 1.2.7.1, 1.2.7.11 | - | -
Phosphoenolpyruvate synthase | ATP + H2O + Pyruvate => AMP + 2 H+ + Phosphoenolpyruvate + Phosphate | cytosol | 2.7.9.2 | WP_088889179.1 or WP_088890273.1 or WP_088890382.1 or WP_088892202.1 | -
Glucose-1-phosphatase | D-Glucose 1-phosphate + H2O => D-Glucose + Phosphate | periplasm | 3.1.3.10 | WP_088894197.1 | -
Glucose 6 phosphate isomerase | Beta D glucose 6 phosphate <=> D-Fructose 6-phosphate | cytosol | 5.3.1.9 | WP_088894678.1 | -
Phosphofructokinase | ATP + D-Fructose 6-phosphate => ADP + D-Fructose 1,6-bisphosphate + H+ | cytosol | 2.7.1.11 | WP_088892727.1 | -
Fructose-bisphosphate aldolase | D-Fructose 1,6-bisphosphate <=> Dihydroxyacetone phosphate + Glyceraldehyde 3-phosphate | cytosol | 4.1.2.13 | WP_088894339.1 | -
Triose-phosphate isomerase | Dihydroxyacetone phosphate <=> Glyceraldehyde 3-phosphate | cytosol | 5.3.1.1 | WP_088894207.1 | -
Glyceraldehyde-3-phosphate dehydrogenase | Glyceraldehyde 3-phosphate + NAD+ + Phosphate <=> 3-Phospho-D-glyceroyl phosphate + H+ + NADH | cytosol | 1.2.1.59 | WP_088890500.1 or WP_088894822.1 | -
Glyceraldehyde-3-phosphate dehydrogenase (NAD(P)+) (phosphorylating) | 3-Phospho-D-glyceroyl phosphate + H+ + NADPH => Glyceraldehyde 3-phosphate + NADP+ + Phosphate | cytosol | 1.2.1.59 | WP_088890318.1 | -
Phosphoglycerate kinase | 3-Phospho-D-glycerate + ATP <=> 3-Phospho-D-glyceroyl phosphate + ADP | cytosol | 2.7.2.3 | WP_088893251.1 | -
Fructose-bisphosphatase | D-Fructose 1,6-bisphosphate + H2O => D-Fructose 6-phosphate + Phosphate | cytosol | 3.1.3.11 | WP_088890890.1 or WP_088893427.1 | -
Glucose-6-phosphate isomerase | D-Glucose 6-phosphate <=> D-Fructose 6-phosphate | cytosol | 5.3.1.9 | WP_088894678.1 | -
Glycine-cleavage complex | NAD+ + Dihydrolipolprotein => H+ + NADH + Lipoylprotein | cytosol | 1.8.1.4 | WP_088892813.1 or WP_088893057.1 | -
Hexokinase (D-glucose:ATP) | ATP + D-Glucose => ADP + D-Glucose 6-phosphate + H+ | cytosol | 2.7.1.2 | WP_088893096.1 or WP_088893711.1 | -
Phosphoglycerate mutase | D-Glycerate 2-phosphate <=> 3-Phospho-D-glycerate | cytosol | 5.4.2.12 | WP_088890624.1 or WP_088891584.1 or WP_088891909.1 or WP_088891963.1 or WP_088893832.1 | -
1,4-alpha-glucan branching enzyme (glycogen -> bglycogen) | Glycogen => Branching glycogen | cytosol | 2.4.1.18 | WP_088889328.1 or WP_088890544.1 | -
Glycogen phosphorylase | Branching glycogen + Phosphate => D-Glucose 1-phosphate | cytosol | 2.4.1.1 | WP_088890467.1 | -
Glucose-1-phosphate adenylyltransferase | ATP + D-Glucose 1-phosphate + H+ => ADPglucose + Diphosphate | cytosol | 2.7.7.27 | WP_088894197.1 | -
Glycogen synthase (ADPGlc) | ADPglucose => ADP + Glycogen + H+ | cytosol | 2.4.1.21 | WP_088889149.1 or WP_088894041.1 | -
Glycogen phosphorylase | Glycogen + Phosphate => D-Glucose 1-phosphate | cytosol | - | WP_088890467.1 or WP_088890544.1 or WP_088891518.1 or WP_088893072.1 | -
Glycogen debranching enzyme (bglycogen -> glycogen) | Branching glycogen => Glycogen | cytosol | 2.4.1.18 | WP_088891565.1 | -

Genes: WP_088893226.1, WP_088892240.1, WP_088894339.1, WP_088890890.1, WP_088893427.1, WP_088894197.1, WP_088894678.1, WP_088890500.1, WP_088894822.1, WP_088890318.1, WP_088892813.1, WP_088893057.1, WP_088889328.1, WP_088890544.1, WP_088890467.1, WP_088891518.1, WP_088893072.1, WP_088889149.1, WP_088894041.1, WP_088891565.1, WP_088893096.1, WP_088893711.1, WP_088890334.1, WP_088890410.1, WP_088894247.1, WP_088892727.1, WP_088893251.1, WP_088890624.1, WP_088891584.1, WP_088891909.1, WP_088891963.1, WP_088893832.1, WP_088889179.1, WP_088890273.1, WP_088890382.1, WP_088892202.1, WP_088890537.1, WP_088894207.1